A KEGG organism pathway
Organism: Acinetobacter bereziniae (Prokaryotes > Bacteria > other Gammaproteobacteria > Acinetobacter)
Genes are placed on KEGG's reference pathway by orthology. The organism may not use every step.

Reaction sequence 1
1. UDP => dUDP. dUDP + Thioredoxin disulfide + H2O <=> Thioredoxin + UDP (R02018, EC 1.17.4.1). Catalysed by ribonucleoside-diphosphate reductase alpha chain: BSR55_04140; ribonucleoside-diphosphate reductase beta chain: BSR55_04130.
2. dUDP <=> dUTP. ATP + dUDP <=> ADP + dUTP (R02331, EC 2.7.4.6). Catalysed by nucleoside-diphosphate kinase: BSR55_02865.
3. dUTP => dUMP. dUTP + H2O <=> dUMP + Diphosphate (R02100, EC 3.6.1.23). Catalysed by dUTP diphosphatase: BSR55_04435.
4. dUMP => dTMP. dUMP + 5,10-Methylenetetrahydrofolate <=> Dihydrofolate + dTMP (R02101, EC 2.1.1.45). Catalysed by thymidylate synthase: BSR55_17850.
5. dTMP => dTDP. ATP + dTMP <=> ADP + dTDP (R02094, EC 2.7.4.9). Catalysed by dTMP kinase: BSR55_15125.
6. dTDP <=> dTTP. ATP + dTDP <=> ADP + dTTP (R02093, EC 2.7.4.6). Catalysed by nucleoside-diphosphate kinase: BSR55_02865.

Reaction sequence 2
1. UMP <=> UDP. ATP + UMP <=> ADP + UDP (R00158, EC 2.7.4.22). Catalysed by uridylate kinase: BSR55_11915.
2. UDP <=> UTP. ATP + UDP <=> ADP + UTP (R00156, EC 2.7.4.6). Catalysed by nucleoside-diphosphate kinase: BSR55_02865.
3. UTP => CTP. ATP + UTP + Ammonia <=> ADP + Orthophosphate + CTP (R00571, EC 6.3.4.2). Catalysed by CTP synthase: BSR55_11500. Alternatively: ATP + UTP + L-Glutamine + H2O <=> ADP + Orthophosphate + CTP + L-Glutamate (R00573, EC 6.3.4.2). Catalysed by CTP synthase: BSR55_11500.
4. CTP <=> CDP. ATP + CDP <=> ADP + CTP (R00570, EC 2.7.4.6). Catalysed by nucleoside-diphosphate kinase: BSR55_02865.

Reaction sequence 3
1. ADP => dADP. dADP + Thioredoxin disulfide + H2O <=> Thioredoxin + ADP (R02017, EC 1.17.4.1). Catalysed by ribonucleoside-diphosphate reductase alpha chain: BSR55_04140; ribonucleoside-diphosphate reductase beta chain: BSR55_04130.
2. dADP => dATP. ATP + dADP <=> ADP + dATP (R01137, EC 2.7.4.6). Catalysed by nucleoside-diphosphate kinase: BSR55_02865.
3. New starting compound: GDP => dGDP. dGDP + Thioredoxin disulfide + H2O <=> GDP + Thioredoxin (R02019, EC 1.17.4.1). Catalysed by ribonucleoside-diphosphate reductase alpha chain: BSR55_04140; ribonucleoside-diphosphate reductase beta chain: BSR55_04130.
4. dGDP => dGTP. ATP + dGDP <=> ADP + dGTP (R01857, EC 2.7.4.6). Catalysed by nucleoside-diphosphate kinase: BSR55_02865.
5. New starting compound: CDP => dCDP. dCDP + Thioredoxin disulfide + H2O <=> Thioredoxin + CDP (R02024, EC 1.17.4.1). Catalysed by ribonucleoside-diphosphate reductase alpha chain: BSR55_04140; ribonucleoside-diphosphate reductase beta chain: BSR55_04130.
6. dCDP <=> dCTP. ATP + dCDP <=> ADP + dCTP (R02326, EC 2.7.4.6). Catalysed by nucleoside-diphosphate kinase: BSR55_02865.
7. New starting compound: UDP => dUDP. Reaction R02018 (BSR55_04140, BSR55_04130), as in step 1 of reaction sequence 1.
8. dUDP <=> dUTP. Reaction R02331 (BSR55_02865), as in step 2 of reaction sequence 1.

Reaction sequence 4
1. L-Glutamine => Carbamoyl phosphate. 2 ATP + L-Glutamine + HCO3- + H2O <=> 2 ADP + Orthophosphate + L-Glutamate + Carbamoyl phosphate (R00575, EC 6.3.5.5). Catalysed by carbamoyl-phosphate synthase large subunit: BSR55_15640; carbamoyl-phosphate synthase small subunit: BSR55_15635.
2. Carbamoyl phosphate => N-Carbamoyl-L-aspartate. Carbamoyl phosphate + L-Aspartate <=> Orthophosphate + N-Carbamoyl-L-aspartate (R01397, EC 2.1.3.2). Catalysed by aspartate carbamoyltransferase catalytic subunit: BSR55_08770.
3. N-Carbamoyl-L-aspartate <=> (S)-Dihydroorotate. (S)-Dihydroorotate + H2O <=> N-Carbamoyl-L-aspartate (R01993, EC 3.5.2.3). Catalysed by dihydroorotase: BSR55_05460, BSR55_08775.
4. (S)-Dihydroorotate <=> Orotate. (S)-Dihydroorotate + Quinone <=> Orotate + Hydroquinone (R01868, EC 1.3.5.2). Catalysed by dihydroorotate dehydrogenase: BSR55_12625.
5. Orotate + 5-Phospho-alpha-D-ribose 1-diphosphate <=> Orotidine 5'-phosphate. Orotidine 5'-phosphate + Diphosphate <=> Orotate + 5-Phospho-alpha-D-ribose 1-diphosphate (R01870, EC 2.4.2.10). Catalysed by orotate phosphoribosyltransferase: BSR55_20400.
6. Orotidine 5'-phosphate => UMP. Orotidine 5'-phosphate <=> UMP + CO2 (R00965, EC 4.1.1.23). Catalysed by orotidine-5'-phosphate decarboxylase: BSR55_09505.

Reaction sequence 5 (genes listed for only part of it)
1. Uracil => (Z)-3-Ureidoacrylate peracid. Uracil + Reduced FMN + Oxygen <=> (Z)-3-Ureidoacrylate peracid + FMN (R09936, EC 1.14.99.46). Catalysed by pyrimidine oxygenase: BSR55_14115; flavin reductase: BSR55_14100, BSR55_20570.
2. (Z)-3-Ureidoacrylate peracid => (Z)-3-Peroxyaminoacrylate. (Z)-3-Ureidoacrylate peracid + H2O <=> (Z)-3-Peroxyaminoacrylate + Carbamate (R09947, EC 3.5.1.110). Catalysed by ureidoacrylate peracid hydrolase: BSR55_14110.
3. (Z)-3-Peroxyaminoacrylate <=> Aminoacrylate (R09982). Catalysed by aminoacrylate peracid reductase: BSR55_14105.
4. Aminoacrylate => 3-Oxopropanoate. Aminoacrylate + H2O <=> 3-Oxopropanoate + Ammonia (R09983, EC 3.5.1.-). Catalysed by aminoacrylate hydrolase: BSR55_07180, BSR55_14125.
5. 3-Oxopropanoate => 3-Hydroxypropanoate. Reaction R09289. No gene is listed for this step.

Further reactions
  3-Ureidopropionate => beta-Alanine. 3-Ureidopropionate + H2O <=> beta-Alanine + CO2 + Ammonia (R00905, EC 3.5.1.6). Catalysed by beta-ureidopropionase / N-carbamoyl-L-amino-acid hydrolase: BSR55_14325.
  (R)-3-Ureidoisobutyrate => (R)-3-Amino-2-methylpropanoate. (R)-3-Ureidoisobutyrate + H2O <=> (R)-3-Amino-2-methylpropanoate + CO2 + Ammonia (R04666, EC 3.5.1.6). Catalysed by beta-ureidopropionase / N-carbamoyl-L-amino-acid hydrolase: BSR55_14325.
  Uracil => UMP. UMP + Diphosphate <=> Uracil + 5-Phospho-alpha-D-ribose 1-diphosphate (R00966, EC 2.4.2.9). Catalysed by uracil phosphoribosyltransferase: BSR55_04225.
  UMP => Uridine. UMP + H2O <=> Uridine + Orthophosphate (R00963, EC 3.1.3.5). Catalysed by 5'/3'-nucleotidase: BSR55_08370; 5'-nucleotidase / UDP-sugar diphosphatase: BSR55_21155.
  Uridine <=> Uracil. Uridine + Orthophosphate <=> Uracil + alpha-D-Ribose 1-phosphate (R01876, EC 2.4.2.2). Catalysed by purine/pyrimidine-nucleoside phosphorylase: BSR55_11425, BSR55_19545.
  dUMP => dUDP. ATP + dUMP <=> ADP + dUDP (R02098, EC 2.7.4.9). Catalysed by dTMP kinase: BSR55_15125.
  dUMP => Deoxyuridine. dUMP + H2O <=> Deoxyuridine + Orthophosphate (R02102, EC 3.1.3.5). Catalysed by 5'/3'-nucleotidase: BSR55_08370; 5'-nucleotidase / UDP-sugar diphosphatase: BSR55_21155.
  dTMP => Thymidine. dTMP + H2O <=> Thymidine + Orthophosphate (R01569, EC 3.1.3.5). Catalysed by 5'/3'-nucleotidase: BSR55_08370; 5'-nucleotidase / UDP-sugar diphosphatase: BSR55_21155.
  Thymidine <=> Thymine + 2-Deoxy-D-ribose 1-phosphate. Thymidine + Orthophosphate <=> Thymine + 2-Deoxy-D-ribose 1-phosphate (R01570, EC 2.4.2.2). Catalysed by purine/pyrimidine-nucleoside phosphorylase: BSR55_11425, BSR55_19545.
  dTTP => dTMP. dTTP + H2O <=> dTMP + Diphosphate (R11323, EC 3.6.1.9, 3.6.1.-). Catalysed by nucleoside triphosphate diphosphatase: BSR55_02975; nucleoside triphosphate pyrophosphatase: BSR55_15920.
  Ureidoacrylate => Aminoacrylate + Carbamate. Ureidoacrylate + H2O <=> Aminoacrylate + Carbamate (R09980, EC 3.5.1.110). Catalysed by ureidoacrylate peracid hydrolase: BSR55_14110.
  UTP => UMP. UTP + H2O <=> UMP + Diphosphate (R00662, EC 3.6.1.9, 3.6.1.-). Catalysed by nucleoside triphosphate diphosphatase: BSR55_02975; nucleoside triphosphate pyrophosphatase: BSR55_15920.
  CTP => CMP. CTP + H2O <=> CMP + Diphosphate (R00515, EC 3.6.1.9, 3.6.1.-). Catalysed by nucleoside triphosphate diphosphatase: BSR55_02975; nucleoside triphosphate pyrophosphatase: BSR55_15920.
  Cytosine <=> Cytidine. Cytidine + Orthophosphate <=> Cytosine + alpha-D-Ribose 1-phosphate (R02296, EC 2.4.2.2). Catalysed by purine/pyrimidine-nucleoside phosphorylase: BSR55_11425, BSR55_19545.
  CMP => Cytidine. CMP + H2O <=> Cytidine + Orthophosphate (R00511, EC 3.1.3.5). Catalysed by 5'/3'-nucleotidase: BSR55_08370; 5'-nucleotidase / UDP-sugar diphosphatase: BSR55_21155.
  CMP <=> CDP. ATP + CMP <=> ADP + CDP (R00512, EC 2.7.4.25). Catalysed by CMP/dCMP kinase: BSR55_09470.
  dCMP => Deoxycytidine. dCMP + H2O <=> Deoxycytidine + Orthophosphate (R01664, EC 3.1.3.5). Catalysed by 5'/3'-nucleotidase: BSR55_08370; 5'-nucleotidase / UDP-sugar diphosphatase: BSR55_21155.
  dCMP <=> dCDP. ATP + dCMP <=> ADP + dCDP (R01665, EC 2.7.4.25). Catalysed by CMP/dCMP kinase: BSR55_09470.
  2'-Deoxy-5-hydroxymethylcytidine-5'-diphosphate => 2'-Deoxy-5-hydroxymethylcytidine-5'-triphosphate. 2'-Deoxy-5-hydroxymethylcytidine-5'-diphosphate + ATP <=> 2'-Deoxy-5-hydroxymethylcytidine-5'-triphosphate + ADP (R00139, EC 2.7.4.6). Catalysed by nucleoside-diphosphate kinase: BSR55_02865.
  dCTP => dUTP. dCTP + H2O <=> dUTP + Ammonia (R02325, EC 3.5.4.13). Catalysed by dCTP deaminase: BSR55_03280.
  3'-UMP => Uridine. 3'-UMP + H2O <=> Uridine + Orthophosphate (R01877, EC 3.1.3.6). Catalysed by 5'/3'-nucleotidase: BSR55_08370.
  3'-CMP => Cytidine. 3'-CMP + H2O <=> Cytidine + Orthophosphate (R02370, EC 3.1.3.6). Catalysed by 5'/3'-nucleotidase: BSR55_08370.

Compounds on the reference map, across all species
UDP; DNA; RNA; CMP; CTP; L-Glutamine; UTP; Urea; beta-Alanine; UMP; Uracil; CDP; 5-Phospho-alpha-D-ribose 1-diphosphate; Carbamoyl phosphate; Thymine; Thymidine; 3-Oxopropanoate; dCMP; Orotate; Uridine; (S)-Dihydroorotate; dTDP; dTMP; dUMP; Cytosine; Malonate; 5,6-Dihydrouracil; N-Carbamoyl-L-aspartate; dCTP; dTTP; dUTP; Cytidine; Deoxyuridine; 2-Deoxy-D-ribose 1-phosphate; dCDP; Barbiturate; Deoxycytidine; 3',5'-Cyclic CMP; 3-Hydroxypropanoate; Orotidine 5'-phosphate; Pseudouridine 5'-phosphate; (R)-3-Amino-2-methylpropanoate; dUDP; 3'-UMP; Carbamate; Pseudouridine; Methylmalonate; 2',3'-Cyclic CMP; 2',3'-Cyclic UMP; 5-Methylcytosine; 3-Ureidopropionate; 5-Hydroxymethyldeoxycytidylate; 5-Methylbarbiturate; 3'-CMP; P1,P4-Bis(5'-uridyl) tetraphosphate; 2'-Deoxy-5-hydroxymethylcytidine-5'-diphosphate; 2'-Deoxy-5-hydroxymethylcytidine-5'-triphosphate; 3-Oxo-3-ureidopropanoate; (Z)-3-Ureidoacrylate peracid; (Z)-3-Peroxyaminoacrylate; Aminoacrylate; Ureidoacrylate; 3-Oxo-3-ureidoisobutyrate; (R)-5,6-Dihydrothymine; (R)-3-Ureidoisobutyrate; 3',5'-Cyclic UMP

The pathway described above: Pyrimidine metabolism - Acinetobacter bereziniae
KEGG pathway aber00240
Class: Metabolism > Nucleotide metabolism

Modules complete in this genome
  Pyrimidine ribonucleotide biosynthesis, UMP => UDP/UTP,CDP/CTP (M00052)
  Deoxyribonucleotide biosynthesis, ADP/GDP/CDP/UDP => dATP/dGTP/dCTP/dUTP (M00053)
  Pyrimidine deoxyribonucleotide biosynthesis, UDP => dTTP (M00938)

Related pathways
  Pentose phosphate pathway; Arginine biosynthesis; Alanine, aspartate and glutamate metabolism; Valine, leucine and isoleucine degradation; beta-Alanine metabolism
